A KEGG organism pathway
Organism: Streptomyces profundus (Prokaryotes > Bacteria > Actinomycetota > Streptomyces)
The steps and any description are KEGG's general ones. This genome's genes are matched to them by orthology.

Reaction sequence 1 (genes listed for only part of it)
(1) p-Xylene => 4-Methylbenzyl alcohol. Reaction R05288. No gene is listed for this step.
(2) 4-Methylbenzyl alcohol => p-Tolualdehyde. 4-Methylbenzyl alcohol + NAD+ <=> p-Tolualdehyde + NADH + H+ (R05282, EC 1.1.1.90). Catalysed by aryl-alcohol dehydrogenase: K4G22_14130.
(3) p-Tolualdehyde => Toluate. p-Tolualdehyde + NADP+ + H2O <=> Toluate + NADPH + H+ (R05289, EC 1.2.1.28). Catalysed by benzaldehyde dehydrogenase (NAD): K4G22_02755.
(4) New starting compound: o-Xylene => 2-Methylbenzyl alcohol. Reaction R05442. No gene is listed for this step.
(5) 2-Methylbenzyl alcohol => 2-Methylbenzaldehyde. 2-Methylbenzyl alcohol + NAD+ <=> 2-Methylbenzaldehyde + NADH + H+ (R05348, EC 1.1.1.90). Catalysed by aryl-alcohol dehydrogenase: K4G22_14130.
(6) 2-Methylbenzaldehyde => o-Toluate. 2-Methylbenzaldehyde + NADP+ + H2O <=> o-Toluate + NADPH + H+ (R05663, EC 1.2.1.28). Catalysed by benzaldehyde dehydrogenase (NAD): K4G22_02755.
(7) New starting compound: m-Xylene => 3-Methylbenzyl alcohol. Reaction R05443. No gene is listed for this step.
(8) 3-Methylbenzyl alcohol => 3-Methylbenzaldehyde. 3-Methylbenzyl alcohol + NAD+ <=> 3-Methylbenzaldehyde + NADH + H+ (R05347, EC 1.1.1.90). Catalysed by aryl-alcohol dehydrogenase: K4G22_14130.
(9) 3-Methylbenzaldehyde => m-Methylbenzoate. 3-Methylbenzaldehyde + NADP+ + H2O <=> m-Methylbenzoate + NADPH + H+ (R05664, EC 1.2.1.28). Catalysed by benzaldehyde dehydrogenase (NAD): K4G22_02755.

Further reactions
* 2-Hydroxy-2,4-pentadienoate => 4-Hydroxy-2-oxopentanoate. 2-Hydroxy-2,4-pentadienoate + H2O <=> 4-Hydroxy-2-oxopentanoate (R02601, EC 4.2.1.80). Catalysed by 2-keto-4-pentenoate hydratase: K4G22_29960.
* 4-Hydroxy-2-oxopentanoate => Pyruvate + Acetaldehyde. Acetaldehyde + Pyruvate <=> 4-Hydroxy-2-oxopentanoate (R00750, EC 4.1.3.39). Catalysed by 4-hydroxy 2-oxovalerate aldolase: dmpG (K4G22_29950).
* Acetaldehyde <=> Acetyl-CoA. Acetaldehyde + CoA + NAD+ <=> Acetyl-CoA + NADH + H+ (R00228, EC 1.2.1.10). Catalysed by acetaldehyde dehydrogenase: K4G22_29955.
* 2-Hydroxy-5-methyl-cis,cis-muconic semialdehyde => 2-Hydroxy-5-methyl-cis,cis-muconate. 2-Hydroxy-5-methyl-cis,cis-muconic semialdehyde + NAD+ + H2O <=> 2-Hydroxy-5-methyl-cis,cis-muconate + NADH + H+ (R05353, EC 1.2.1.85). Catalysed by aminomuconate-semialdehyde/2-hydroxymuconate-6-semialdehyde dehydrogenase: K4G22_29885.
* 2-Hydroxy-5-methyl-cis,cis-muconate <=> 2-Oxo-5-methyl-cis-muconate (R05389, EC 5.3.2.6). Catalysed by 4-oxalocrotonate tautomerase: K4G22_29890.
* 2-Oxo-5-methyl-cis-muconate => 2-Hydroxy-cis-hex-2,4-dienoate. 2-Oxo-5-methyl-cis-muconate <=> 2-Hydroxy-cis-hex-2,4-dienoate + CO2 (R05374, EC 4.1.1.77). Catalysed by 2-oxo-3-hexenedioate decarboxylase: K4G22_29945.

This pathway is Xylene degradation - Streptomyces profundus.
KEGG pathway sprf00622
Class: Metabolism > Xenobiotics biodegradation and metabolism
